Glycerolipid metabolism - Deinococcus wulumuqiensis
KEGG pathway dwu00561
Organism: Deinococcus wulumuqiensis (Prokaryotes > Bacteria > Deinococcota > Deinococcus)
The steps and any description are KEGG's general ones. This genome's genes are matched to them by orthology.
Class: Metabolism > Lipid metabolism

[Acylglycerol degradation (module M00098, complete in this genome)]
(1) Triacylglycerol => 1,2-Diacyl-sn-glycerol. Triacylglycerol + H2O <=> 1,2-Diacyl-sn-glycerol + Fatty acid (R02250, EC 3.1.1.3). Catalysed by triacylglycerol lipase: DVJ83_12815.
(2) 1,2-Diacyl-sn-glycerol => 1-Acylglycerol. 1,2-Diacyl-sn-glycerol + H2O <=> 1-Acylglycerol + Fatty acid (R02687, EC 3.1.1.3). Catalysed by triacylglycerol lipase: DVJ83_12815.
(3) 1-Acylglycerol => Glycerol. 1-Acylglycerol + H2O <=> Glycerol + Fatty acid (R01351, EC 3.1.1.23). Catalysed by acylglycerol lipase: DVJ83_03365.

[Further reactions]
- 1-Acyl-sn-glycerol 3-phosphate => Phosphatidate. Phosphatidate + CoA <=> 1-Acyl-sn-glycerol 3-phosphate + Acyl-CoA (R02241, EC 2.3.1.51). Catalysed by 1-acyl-sn-glycerol-3-phosphate acyltransferase: DVJ83_10755, DVJ83_11615.
- Glycerol => sn-Glycerol 3-phosphate. ATP + Glycerol <=> ADP + sn-Glycerol 3-phosphate (R00847, EC 2.7.1.30). Catalysed by glycerol kinase: glpK (DVJ83_01740).
- Acyl phosphate + sn-Glycerol 3-phosphate => 1-Acyl-sn-glycerol 3-phosphate. Acyl phosphate + sn-Glycerol 3-phosphate <=> 1-Acyl-sn-glycerol 3-phosphate + Orthophosphate (R12241, EC 2.3.1.275). Catalysed by acyl phosphate:glycerol-3-phosphate acyltransferase: DVJ83_01265, DVJ83_09020.
- 1,2-Diacyl-sn-glycerol => Phosphatidate. ATP + 1,2-Diacyl-sn-glycerol <=> ADP + Phosphatidate (R02240, EC 2.7.1.107). Catalysed by diacylglycerol kinase (ATP): DVJ83_03235.
- 1,2-Diacyl-sn-glycerol => 3-D-Glucosyl-1,2-diacylglycerol. UDP-glucose + 1,2-Diacyl-sn-glycerol <=> UDP + 3-D-Glucosyl-1,2-diacylglycerol (R02689, EC 2.4.1.315). Catalysed by processive 1,2-diacylglycerol beta-glucosyltransferase: DVJ83_02935.
- 3-D-Glucosyl-1,2-diacylglycerol => Diglucosyldiacylglycerol. 3-D-Glucosyl-1,2-diacylglycerol + UDP-glucose <=> Diglucosyldiacylglycerol + UDP (R04377, EC 2.4.1.315). Catalysed by processive 1,2-diacylglycerol beta-glucosyltransferase: DVJ83_02935.
- 1,2-Diacyl-sn-glycerol => 1,2-Diacyl-3-alpha-D-glucosyl-sn-glycerol. UDP-glucose + 1,2-Diacyl-sn-glycerol <=> UDP + 1,2-Diacyl-3-alpha-D-glucosyl-sn-glycerol (R10850, EC 2.4.1.337). Catalysed by 1,2-diacylglycerol 3-alpha-glucosyltransferase: DVJ83_05045.
- D-Glyceraldehyde <=> D-Glycerate. D-Glyceraldehyde + NAD+ + H2O <=> D-Glycerate + NADH + H+ (R01752, EC 1.2.1.3). Catalysed by aldehyde dehydrogenase (NAD+): DVJ83_14075.
- Acyl-[acyl-carrier protein] => Acyl phosphate. Acyl-[acyl-carrier protein] + Orthophosphate <=> Acyl phosphate + Acyl-carrier protein (R12240, EC 2.3.1.274). Catalysed by phosphate acyltransferase: DVJ83_01435.

[Modules complete in this genome]
- Acylglycerol degradation (M00098)
